Non-phosphorylated Entner-Doudoroff pathway in Hafnia alvei FB1

Genome GCF_000597785.2 (Gammaproteobacteria); 10 of 11 orthologous groups present.

- Gdh, Glucose 1-dehydrogenase (COG1063; EC 1.1.1.47): AT03_RS01280 (WP_025801499.1, 341 aa), AT03_RS16150 (WP_025799830.1, 339 aa)
- Gld, Glucose 1-dehydrogenase (COG2303; EC 1.1.5.9): AT03_RS07825 (WP_025800878.1, 594 aa), AT03_RS12610 (WP_025797059.1, 592 aa)
- Gnl, Gluconolactonase (COG3386; EC 3.1.1.17): AT03_RS19820 (WP_025798480.1, 292 aa), AT03_RS21410 (WP_025799600.1, 295 aa)
- GntK, Gluconate kinase (COG3265; EC 2.7.1.12): AT03_RS01910 (WP_025802174.1, 179 aa), AT03_RS12870 (WP_025797156.1, 178 aa)
- GntF, Gluconate kinase (COG1070; EC 2.7.1.12): AT03_RS00285 (WP_025799711.1, 490 aa), AT03_RS02800 (WP_025798611.1, 487 aa), AT03_RS06325 (WP_240474618.1, 474 aa), AT03_RS07845 (WP_025800882.1, 483 aa), AT03_RS19170 (WP_025798236.1, 508 aa)
- Gad, Gluconate dehydratase (COG4948; EC 4.2.1.39): AT03_RS00765 (WP_025797326.1, 382 aa), AT03_RS10370 (WP_025801228.1, 325 aa), AT03_RS16145 (WP_025799828.1, 404 aa)
- CutA, Glyceraldehyde dehydrogenase large chain (COG1529; EC 1.2.99.8): AT03_RS08340 (WP_025800974.1, 1074 aa), AT03_RS18435 (WP_025801424.1, 761 aa), AT03_RS19915 (WP_025798514.1, 958 aa)
- CutB, Glyceraldehyde dehydrogenase medium chain (COG1319; EC 1.2.99.8): AT03_RS08340 (WP_025800974.1, 1074 aa), AT03_RS18440 (WP_025801423.1, 292 aa), AT03_RS19920 (WP_025798516.1, 258 aa)
- CutC, Glyceraldehyde dehydrogenase small chain (COG2080; EC 1.2.99.8): AT03_RS08335 (WP_025800973.1, 152 aa), AT03_RS18445 (WP_025801422.1, 158 aa), AT03_RS19915 (WP_025798514.1, 958 aa)
- GarK, Glycerate 2-kinase (COG1929; EC 2.7.1.165): AT03_RS20935 (WP_025799426.1, 381 aa)
Not found in this genome: GckA (COG2379)
